Carbohydrate metabolism > sucrose metabolism > biosynthesis > cytosolic UDP-glucose pyrophosphorylase
Triticum aestivum, MapMan bin assignment (PLAZA 5.0)

Identifier: 3.1.2.6
Parent bin: Carbohydrate metabolism > sucrose metabolism > biosynthesis

Genes assigned to this bin (8):
- LOC123104746 (UTP--glucose-1-phosphate uridylyltransferase)
- LOC123113033 (UTP--glucose-1-phosphate uridylyltransferase)
- LOC123122544 (UTP--glucose-1-phosphate uridylyltransferase)
- LOC123131798 (UTP--glucose-1-phosphate uridylyltransferase)
- TraesCS1A03G0602500
- TraesCS2B03G1429900
- TraesCS5B03G0046200
- TraesCS7B03G1131500
